Peptidyl-diphthamide biosynthesis in Puccinia coronata f. sp. avenae

Class: Protein modification. Proteins placed by automatic annotation (unreviewed entries).

Member: 2-(3-amino-3-carboxypropyl)histidine synthase (EC 2.5.1.108). Genes: PCANC_13302 (A0A2N5SZI9), PCANC_05295 (A0A2N5T9K0)
  L-histidyl-[translation elongation factor 2] + S-adenosyl-L-methionine = 2-[(3S)-amino-3-carboxypropyl]-L-histidyl-[translation elongation factor 2] + S-methyl-5'-thioadenosine + H(+) [RHEA:36783]
Member: diphthine methyl ester synthase (EC 2.1.1.314). Genes: PCANC_14932 (A0A2N5TUI0), PCANC_03741 (A0A2N5VVB5)
  2-[(3S)-amino-3-carboxypropyl]-L-histidyl-[translation elongation factor 2] + 4 S-adenosyl-L-methionine = diphthine methyl ester-[translation elongation factor 2] + 4 S-adenosyl-L-homocysteine + 3 H(+) [RHEA:42652]
Member. Genes: PCANC_03764 (A0A2N5SI79)
  2 [3Fe-4S](0)-[protein] + 2 Fe(2+)-[Dph3] + NADH = 2 [4Fe-4S](1+)-[protein] + 2 [Dph3] + NAD(+) + H(+) [RHEA:71239]
  [3Fe-4S](1+)-[protein] + Fe(2+)-[Dph3] = [3Fe-4S](0)-[protein] + Fe(3+)-[Dph3] [RHEA:71235]
Other members. Genes: PCANC_15606 (A0A2N5SJS5), PCANC_12242 (A0A2N5UAC9), PCANC_14168 (A0A2N5UK44)
